# Mismatch repair - Paenibacillus baekrokdamisoli
KEGG pathway pbk03430
Organism: Paenibacillus baekrokdamisoli (Prokaryotes > Bacteria > Bacilli > Paenibacillus)
Derived from the reference map by orthology, which does not show that the pathway is active here.
Class: Genetic Information Processing > Replication and repair

## Genes
  mutS_1 (Back11_11180): DNA mismatch repair protein MutS [K03555]
  mutS_2 (Back11_15060): endonuclease MutS2 [K07456]
  mutSB (Back11_62660): endonuclease MutS2 [K07456]
  mutL (Back11_11190): DNA mismatch repair protein MutL [K03572]
  uvrD (Back11_13180): DNA helicase [K03657; EC 5.6.2.4]
  Back11_13380: DNA helicase [K03657; EC 5.6.2.4]
  pcrA (Back11_42560): DNA helicase [K03657; EC 5.6.2.4]
  Back11_53040: DNA helicase [K03657; EC 5.6.2.4]
  xseA (Back11_24510): exodeoxyribonuclease 7 large subunit [K03601; EC 3.1.11.6]
  xseB (Back11_24500): exodeoxyribonuclease 7 small subunit [K03602; EC 3.1.11.6]
  recJ (Back11_06370): single-stranded-DNA-specific exonuclease RecJ [K07462; EC 3.1.-.-]
  ssb (Back11_47470): single-stranded DNA-binding protein [K03111]
  Back11_28320: DNA-directed DNA polymerase [K02337; EC 2.7.7.7]
  polC (Back11_21790): DNA polymerase III PolC-type [K03763; EC 2.7.7.7]
  dnaN_1 (Back11_47280): DNA polymerase III subunit beta [K02338; EC 2.7.7.7]
  dnaN_2 (Back11_50970): DNA polymerase III subunit beta [K02338; EC 2.7.7.7]
  dnaX (Back11_45020): DNA polymerase III subunit gamma/tau [K02343; EC 2.7.7.7]
  holA (Back11_26730): DNA polymerase III subunit delta [K02340; EC 2.7.7.7]
  Back11_47140: DNA polymerase III subunit delta' [K02341; EC 2.7.7.7]
  Back11_06690: hypothetical protein [K02342; EC 2.7.7.7]
  ligA2 (Back11_53050): DNA ligase 2 [K01972; EC 6.5.1.2]
